Fructose and mannose metabolism in Muribaculum intestinale YL27
Subsystem of AGORA2 Muribaculum intestinale YL27, a genome-scale metabolic model of Muribaculum intestinale YL27, version 2.01. It holds 10 reactions and 12 genes.
Reactions are grouped by the subsystem they have in other AGORA2 strains.

1. D-Fructose 1-Phosphate D-Glyceraldehyde-3-Phosphate-Lyase, EC 4.1.2.13
   D-Fructose 1-phosphate <-> Dihydroxyacetone phosphate + D-Glyceraldehyde  (cytoplasm)
   Genes: ADH68_RS07900

2. Mannose-1-Phosphate Guanylyltransferase (GDP), EC 2.7.7.22
   GDP + H+ + D-Mannose 1-phosphate -> GDP-alpha-D-mannose(2-) + phosphate  (cytoplasm)
   Genes: ADH68_RS06370

3. GDP-D-Mannose Dehydratase, EC 4.2.1.47
   GDP-alpha-D-mannose(2-) -> GDP-4-dehydro-6-deoxy-alpha-D-mannose(2-) + H2O  (cytoplasm)
   Genes: ADH68_RS02740

4. GDP-L-Fucose Synthase, EC 1.1.1.271
   GDP-4-dehydro-6-deoxy-alpha-D-mannose(2-) + H+ + NADPH -> GDP-L-fucose(2-) + NADP+  (cytoplasm)
   Genes: ADH68_RS12640

5. Alpha-galactosidase (EC 3.2.1.22)
   H2O + mannotriose (beta-1,4) <-> D-Galactose + Melibiose  (cytoplasm)
   Genes: ADH68_RS02725 or ADH68_RS08750 or ADH68_RS08620

6. Phosphomannomutase, EC 5.4.2.8
   D-Mannose 1-phosphate <-> D-Mannose 6-phosphate  (cytoplasm)
   Genes: ADH68_RS08400

7. Mannose-6-Phosphate Isomerase, EC 5.3.1.8
   D-Mannose 6-phosphate <-> D-Fructose 6-phosphate  (cytoplasm)
   Genes: ADH68_RS07970

8. D-Sorbitol Dehydrogenase (D-Fructose Producing), EC 1.1.1.14, 1.1.1.15
   NAD+ + D-glucitol -> D-Fructose + H+ + NADH  (cytoplasm)
   Genes: ADH68_RS05160

9. Hexokinase (D-Fructose:ATP), EC 2.7.1.1, 2.7.1.4
   ATP + D-Fructose -> ADP + D-Fructose 6-phosphate + H+  (cytoplasm)
   Genes: ADH68_RS10115

10. xylose isomerase, EC 5.3.1.5
   D-glucose <-> D-Fructose  (cytoplasm)
   Genes: ADH68_RS04070

Genes: ADH68_RS07900, ADH68_RS12640, ADH68_RS02740, ADH68_RS10115, ADH68_RS06370, ADH68_RS07970, ADH68_RS02725, ADH68_RS08750, ADH68_RS08620, ADH68_RS08400, ADH68_RS05160, ADH68_RS04070